Glycolysis / Gluconeogenesis in Photorhabdus luminescens subsp. laumondii (strain TT01)
Subsystem of Path2Models BMID000000141690, a genome-scale metabolic model of Photorhabdus luminescens subsp. laumondii (strain TT01). It holds 44 reactions and 43 genes.
The model assigns no subsystems; reactions are grouped by the KEGG pathway of their KEGG reaction, so a group may be only a fragment of its pathway. Arrows are two-way because the pipeline did not curate directions.

1. D-fructose-1,6-bisphosphate D-glyceraldehyde-3-phosphate-lyase (glycerone-phosphate-forming) (MNXR2184_i), EC 4.1.2.13
   D-fructofuranose 1,6-bisphosphate(4-) <=> D-glyceraldehyde 3-phosphate + glycerone phosphate  (intracellular)
   Genes: plu0957 or plu2781

2. D-glyceraldehyde-3-phosphate:NAD+ oxidoreductase (phosphorylating) (MNXR2549_i), EC 1.2.1.12, 1.2.1.13, 1.2.1.59
   H(+) + NADH(2-) + 3-phosphonato-D-glyceroyl phosphate(4-) <=> D-glyceraldehyde 3-phosphate + NAD(+) + phosphate  (intracellular)
   Genes: plu2558

3. D-glyceraldehyde-3-phosphate aldose-ketose-isomerase (MNXR5115_i), EC 5.3.1.1
   glycerone phosphate <=> D-glyceraldehyde 3-phosphate  (intracellular)
   Genes: plu4772

4. D-glyceraldehyde-3-phosphate:NADP+ oxidoreductase (phosphorylating) (MNXR2550_i), EC 1.2.1.13, 1.2.1.59
   H(+) + 3-phosphonato-D-glyceroyl phosphate(4-) + NADPH <=> NADP(+) + D-glyceraldehyde 3-phosphate + phosphate  (intracellular)
   Genes: plu2558

5. Acetaldehyde:NADP+ oxidoreductase (MNXR658_i), EC 1.2.1.3, 1.2.1.4, 1.2.1.5
   H2O + NADP(+) + acetaldehyde <=> 2 H(+) + acetate + NADPH  (intracellular)
   Genes: plu0142

6. Acetaldehyde:NAD+ oxidoreductase (MNXR657_i), EC 1.17.1.4, 1.2.1.18, 1.2.1.19, 1.2.1.21, 1.2.1.22, 1.2.1.24, 1.2.1.28, 1.2.1.3, 1.2.1.31, 1.2.1.32, 1.2.1.36, 1.2.1.39, 1.2.1.41, 1.2.1.46, 1.2.1.47, 1.2.1.48, 1.2.1.5, 1.2.1.69, 1.2.1.8, 1.5.1.12
   H2O + acetaldehyde + NAD(+) <=> 2 H(+) + NADH(2-) + acetate  (intracellular)
   Genes: plu0142

7. Acetate:CoA ligase (AMP-forming) (MNXR453_i), EC 6.2.1.1
   diphosphate(3-) + AMP + acetyl-CoA(4-) <=> CoA + acetate + ATP  (intracellular)
   Genes: plu0074

8. Acetate:CoA ligase (ADP-forming) (MNXR9724_i), EC 6.2.1.13
   CoA + acetate + ATP <=> acetyl-CoA(4-) + ADP + phosphate  (intracellular)
   Genes: plu0074

9. acetyl-CoA:enzyme N6-(dihydrolipoyl)lysine S-acetyltransferase (MNXR15075_i), EC 2.3.1.12
   dihydrolipoylprotein + acetyl-CoA(4-) <=> CoA + [Dihydrolipoyllysine-residue acetyltransferase] S-acetyldihydrolipoyllysine  (intracellular)
   Genes: plu3622 or plu3621 or plu3623

10. R03270 (MNXR59470_i), EC 1.2.4.1
   H(+) + [Dihydrolipoyllysine-residue acetyltransferase] S-acetyldihydrolipoyllysine + Thiamine diphosphate <=> 2-Hydroxyethyl-ThPP + Enzyme N6-(lipoyl)lysine  (intracellular)
   Genes: plu3623 or plu3621 or plu3622

11. pyruvate:thiamin diphosphate acetaldehydetransferase (decarboxylating) (MNXR59103_i), EC 1.2.4.1, 2.2.1.6, 4.1.1.1
   H(+) + H(+) + pyruvate + Thiamine diphosphate <=> CO(2) + 2-Hydroxyethyl-ThPP  (intracellular)
   Genes: plu3623 or plu3665 or plu3666 or plu4684 or plu4685 or plu3621 or plu3622

12. ATP:oxaloacetate carboxy-lyase (transphosphorylating;phosphoenolpyruvate-forming) (MNXR4383_i), EC 4.1.1.49
   CO(2) + ADP + phosphoenolpyruvate <=> ATP + oxaloacetate  (intracellular)
   Genes: plu0100 or plu4746

13. GTP:oxaloacetate carboxy-lyase (adding GTP;phosphoenolpyruvate-forming) (MNXR55831_i), EC 4.1.1.32
   H(+) + oxaloacetate + GTP <=> CO(2) + GDP(2-) + phosphoenolpyruvate  (intracellular)
   Genes: plu0100 or plu4746

14. pyruvate:ferredoxin 2-oxidoreductase (CoA-acetylating) (MNXR56605_i), EC 1.2.7.-, 1.2.7.1
   H(+) + CO(2) + reduced ferredoxin + acetyl-CoA(4-) <=> CoA + oxidized ferredoxin + pyruvate  (intracellular)
   Genes: plu1613 or plu3621 or plu3622 or plu3623

15. ATP:pyruvate 2-O-phosphotransferase (MNXR4545_i), EC 2.7.1.40
   pyruvate + ATP <=> H(+) + ADP + phosphoenolpyruvate  (intracellular)
   Genes: plu2118 or plu2613 or plu1372 or plu2628 or plu4508

16. 2-phospho-D-glycerate hydro-lyase (phosphoenolpyruvate-forming) (MNXR1898_i), EC 4.2.1.11
   H2O + phosphoenolpyruvate <=> 2-phospho-D-glycerate  (intracellular)
   Genes: plu0913

17. 2-Phospho-D-glycerate 2,3-phosphomutase (MNXR4195_i), EC 5.4.2.1, 5.4.2.4
   3-phospho-D-glycerate <=> 2-phospho-D-glycerate  (intracellular)
   Genes: plu0559 or plu1471

18. ITP:oxaloacetate carboxy-lyase (adding ITP; phosphoenolpyruvate-forming) (MNXR57656_i), EC 4.1.1.32, 4.1.1.49
   H(+) + CO(2) + phosphoenolpyruvate + IDP <=> ITP(3-) + oxaloacetate  (intracellular)
   Genes: plu0100 or plu4746

19. enzyme N6-(dihydrolipoyl)lysine:NAD+ oxidoreductase (MNXR60456_i), EC 1.8.1.4
   H(+) + NADH(2-) + Enzyme N6-(lipoyl)lysine <=> dihydrolipoylprotein + NAD(+)  (intracellular)
   Genes: plu3621 or plu1430 or plu1431 or plu1883 or plu2795 or plu3622 or plu3623

20. ethanol:NAD+ oxidoreductase (MNXR648_i), EC 1.1.1.1, 1.1.1.6, 1.1.1.71, 1.1.1.78
   H(+) + NADH(2-) + acetaldehyde <=> ethanol + NAD(+)  (intracellular)
   Genes: plu1563 or plu2496 or plu4332

21. Ethanol:NADP+ oxidoreductase (MNXR649_i), EC 1.1.1.1, 1.1.1.184, 1.1.1.191, 1.1.1.2, 1.1.1.21, 1.1.1.215, 1.1.1.263, 1.1.1.265, 1.1.1.283, 1.1.1.71, 1.1.1.72, 1.1.1.79, 1.1.1.91
   H(+) + NADPH + acetaldehyde <=> ethanol + NADP(+)  (intracellular)
   Genes: plu1563 or plu2496 or plu4332

22. ethanol:cytochrome c oxidoreductase (MNXR59803_i), EC 1.1.2.8
   2 H(+) + 2 ferrocytochrome c + acetaldehyde <=> 2 ferricytochrome c + ethanol  (intracellular)
   Genes: plu1563 or plu2496 or plu4332

23. ethanol:cytochrome c oxidoreductase (MNXR61040_i), EC 1.1.2.7
   2 H(+) + 2 a reduced cytochrome cL + acetaldehyde <=> ethanol + 2 Cytochrome cL  (intracellular)
   Genes: plu1563 or plu2496 or plu4332

24. ATP:D-fructose-6-phosphate 1-phosphotransferase (MNXR39694_i), EC 2.7.1.11
   H(+) + D-fructofuranose 1,6-bisphosphate(4-) + ADP <=> ATP + beta-D-fructofuranose 6-phosphate(2-)  (intracellular)
   Genes: plu4774 or plu4550

25. D-Fructose-1,6-bisphosphate 1-phosphohydrolase (MNXR39683_i), EC 3.1.3.11
   H2O + D-fructofuranose 1,6-bisphosphate(4-) <=> beta-D-fructofuranose 6-phosphate(2-) + phosphate  (intracellular)
   Genes: plu4550 or plu4774

26. alpha-D-Glucose 6-phosphate ketol-isomerase (MNXR35757_i), EC 5.3.1.9
   beta-D-fructofuranose 6-phosphate(2-) <=> alpha-D-glucose 6-phosphate(2-)  (intracellular)
   Genes: plu4379

27. Protein-N(pai)-phosphohistidine:sugar N(pai)-phosphotransferase (MNXR15133_i), EC 2.7.1.69
   2 H(+) + alpha-D-glucose 6-phosphate(2-) + Protein histidine <=> D-glucopyranose + Protein N(pi)-phospho-L-histidine  (intracellular)
   Genes: plu1392 or plu1989

28. Protein-N(pai)-phosphohistidine:sugar N(pai)-phosphotransferase (MNXR15929_i), EC 2.7.1.69
   2 H(+) + arbutin 6-phosphate + Protein histidine <=> hydroquinone O-beta-D-glucopyranoside + Protein N(pi)-phospho-L-histidine  (intracellular)
   Genes: plu1392

29. Protein-N(pai)-phosphohistidine:sugar N(pai)-phosphotransferase (MNXR59641_i), EC 2.7.1.69
   2 H(+) + salicin-6-phosphate + Protein histidine <=> salicin + Protein N(pi)-phospho-L-histidine  (intracellular)
   Genes: plu1392

30. alpha-D-Glucose 1-phosphate 1,6-phosphomutase (MNXR34277_i), EC 5.4.2.10, 5.4.2.2, 5.4.2.5, 5.4.2.6, 5.4.2.8
   alpha-D-glucose 6-phosphate(2-) <=> alpha-D-glucose 1-phosphate(2-)  (intracellular)
   Genes: plu1407

31. alpha-D-Glucose 6-phosphate ketol-isomerase (MNXR6501_i), EC 5.1.3.15, 5.3.1.9
   alpha-D-glucose 6-phosphate(2-) <=> beta-D-glucose 6-phosphate(2-)  (intracellular)
   Genes: plu4379

32. D-glucose-6-phosphate aldose-ketose-isomerase (MNXR31472_i), EC 5.3.1.9
   beta-D-fructofuranose 6-phosphate(2-) <=> beta-D-glucose 6-phosphate(2-)  (intracellular)
   Genes: plu4379

33. ATP:beta-D-glucose 6-phosphotransferase (MNXR5673_i), EC 2.7.1.1, 2.7.1.2
   H(+) + beta-D-glucose 6-phosphate(2-) + ADP <=> beta-D-glucose + ATP  (intracellular)
   Genes: plu1405

34. D-glucose 1-epimerase (MNXR6549_i), EC 5.1.3.3
   beta-D-glucose <=> alpha-D-glucose  (intracellular)
   Genes: plu0577

35. ATP:alpha-D-glucose 6-phosphotransferase (MNXR14890_i), EC 2.7.1.1, 2.7.1.2
   H(+) + alpha-D-glucose 6-phosphate(2-) + ADP <=> ATP + alpha-D-glucose  (intracellular)
   Genes: plu1405

36. alpha-D-Glucose 6-phosphate phosphohydrolase (MNXR14892_i), EC 3.1.3.9
   H2O + alpha-D-glucose 6-phosphate(2-) <=> phosphate + alpha-D-glucose  (intracellular)
   Genes: plu1405

37. Polyphosphate:D-glucose 6-phosphotransferase (MNXR14977_i), EC 2.7.1.63
   an oligophosphate + alpha-D-glucose <=> an oligophosphate + alpha-D-glucose 6-phosphate(2-)  (intracellular)
   Genes: plu1405

38. Polyphosphate:D-glucose 6-phosphotransferase (MNXR14975_i), EC 2.7.1.63
   beta-D-glucose + an oligophosphate <=> an oligophosphate + beta-D-glucose 6-phosphate(2-)  (intracellular)
   Genes: plu1405

39. Arbutin 6-phosphate glucohydrolase (MNXR15930_i), EC 3.2.1.86
   H2O + arbutin 6-phosphate <=> hydroquinone + beta-D-glucose 6-phosphate(2-)  (intracellular)
   Genes: plu0582 or plu2273 or plu2757

40. Salicin 6-phosphate glucohydrolase (MNXR54928_i), EC 3.2.1.86
   H2O + salicin-6-phosphate <=> salicyl alcohol + beta-D-glucose 6-phosphate(2-)  (intracellular)
   Genes: plu0582 or plu2273 or plu2757

41. ADP:D-glucose 6-phosphotransferase (MNXR18585_i), EC 2.7.1.147
   H(+) + AMP + beta-D-glucose 6-phosphate(2-) <=> beta-D-glucose + ADP  (intracellular)
   Genes: plu1405

42. ADP:D-glucose 6-phosphotransferase (MNXR18584_i), EC 2.7.1.147
   H(+) + AMP + alpha-D-glucose 6-phosphate(2-) <=> ADP + alpha-D-glucose  (intracellular)
   Genes: plu1405

43. ADP:D-fructose-6-phosphate 1-phosphotransferase (MNXR39702_i), EC 2.7.1.146
   H(+) + AMP + D-fructofuranose 1,6-bisphosphate(4-) <=> ADP + beta-D-fructofuranose 6-phosphate(2-)  (intracellular)
   Genes: plu4550 or plu4774

44. ATP:3-phospho-D-glycerate 1-phosphotransferase (MNXR4189_i), EC 2.7.2.3
   3-phosphonato-D-glyceroyl phosphate(4-) + ADP <=> 3-phospho-D-glycerate + ATP  (intracellular)
   Genes: plu0956

Genes: plu0957, plu2781, plu0142, plu1563, plu2496, plu4332, plu3623, plu3665, plu3666, plu4684, plu4685, plu3621, plu3622, plu2118, plu2613, plu1372, plu2628, plu4508, plu0913, plu0559, plu1471, plu2558, plu4772, plu4774, plu4550, plu1392, plu1989, plu4379, plu1407, plu1405, plu0577, plu1430, plu1431, plu1883, plu2795, plu0956, plu0582, plu2273, plu2757, plu0100, plu4746, plu0074, plu1613